DNA replication in Sanguibacter inulinus

Class: Genetic information processing. Proteins placed by automatic annotation (unreviewed entries).

Member: ribonucleoside-diphosphate reductase (EC 1.17.4.1). Genes: nrdE (HZZ10_09925, A0A853ETL2), nrdF (HZZ10_17820, A0A853EXI0)
  a 2'-deoxyribonucleoside 5'-diphosphate + [thioredoxin]-disulfide + H2O = a ribonucleoside 5'-diphosphate + [thioredoxin]-dithiol [RHEA:23252]
